Trehalose biosynthesis in Rubellimicrobium mesophilum DSM 19309

Class: Glycan biosynthesis. Proteins placed by automatic annotation (unreviewed entries).

Member: trehalose-phosphatase (EC 3.1.3.12). Genes: Rumeso_03719 (A0A017HK75)
  alpha,alpha-trehalose 6-phosphate + H2O = alpha,alpha-trehalose + phosphate [RHEA:23420]
Other members. Genes: Rumeso_03721 (A0A017HKR8), Rumeso_03314 (A0A017HM27)
